Target: Grin2a
Organism: Mus musculus (translated from human by orthology)
Evidence: text mining, prediction, high-throughput screens or automatic expansion of pathway diagrams; not curated as such by hand
Identifier: P35436
Protein name: Glutamate receptor ionotropic, NMDA 2A

Text-mined or predicted regulation:
1. Bdnf (Neurotrophic factor BDNF precursor form) acts on Grin2a [Sparser; PMID 27765467]
2. Tat (Tyrosine aminotransferase) acts on Grin2a [REACH, Sparser; PMID 20448061]
3. Atf4 (Cyclic AMP-dependent transcription factor ATF-4) induces transcription of Grin2a [GEREDB; PMID 17434604]
4. Fosb (Protein FosB) induces transcription of Grin2a [GEREDB; PMID 17434604]
5. Nrf1 (Nuclear respiratory factor 1) induces transcription of Grin2a [ExTRI; PMID 19144849]
6. Sp4 induces transcription of Grin2a [ExTRI; PMID 23871830]
7. Transcription factors without a cited paper, each regulates transcription of Grin2a: Ahr, Arnt, Batf, Clock, Ebf1, Irf4, Mafb, Maff, Mafk, Nanog, Nme2, Otx2, Pax8, Pdx1, Pou4f2, Runx3, Six2, Sox11, Tbx21 [ReMap, DoRothEA confidence D]; Cebpa, E2f4, Egr1, Fos, Foxa1, Gata2, Gata3, Hnf4a, Mitf, Prdm14, Sox2, Stat1, Tfap2c, Znf263 [PAZAR, DoRothEA confidence D]; Ctcf [ENCODE-proximal, PAZAR, DoRothEA confidence D]; Rad21 [ENCODE-proximal]
8. Phosphorylation at Ser917 by Cdk1 [KEA; PMID 17570479]
9. Phosphorylation at Ser1232 by Grin2a [REACH; PMID 32102377]
10. Phosphorylation at Ser1291 by Grin1 [REACH; PMID 24291102]; Grin2a [REACH; PMID 24291102]
11. Phosphorylation at Ser1312 by Grin1 [REACH; PMID 24291102]; Grin2a [REACH; PMID 24291102]
12. Phosphorylation at Tyr1325 by Grin1 [REACH; PMID 20585660]; Tat [REACH, Sparser; PMID 20448061]; Bdnf [Sparser; PMID 27765467]